Organism: Carica papaya
Source: MapMan bin assignment (PLAZA 5.0)

Subunit 1 (1):
Cpa.g.sc92.6

Subunit 2 (1):
Cpa.g.sc169.36

MapMan bin: RNA biosynthesis > DNA-dependent RNA polymerase (Pol) complexes > Pol I catalytic components
Identifier: 15.1.1
Parent bin: RNA biosynthesis > DNA-dependent RNA polymerase (Pol) complexes
Child terms with annotated genes: RNA biosynthesis > DNA-dependent RNA polymerase (Pol) complexes > Pol I catalytic components > subunit 1 (1); RNA biosynthesis > DNA-dependent RNA polymerase (Pol) complexes > Pol I catalytic components > subunit 2 (1)
